# DNA damage response > base excision repair (BER) > apurinic/apyrimidinic (AP) endonuclease activities

Organism: Eucalyptus grandis
Source: MapMan bin assignment (PLAZA 5.0)

DNA damage response > base excision repair (BER) > apurinic/apyrimidinic (AP) endonuclease activities > AP-endonuclease (APE1) (1):
- LOC104417232 (DNA-(apurinic or apyrimidinic site) endonuclease)

DNA damage response > base excision repair (BER) > apurinic/apyrimidinic (AP) endonuclease activities > AP-endonuclease (APE2) (2):
Eucgr.I02344 LOC104419655

DNA damage response > base excision repair (BER) > apurinic/apyrimidinic (AP) endonuclease activities > AP-endonuclease (ARP) (3):
LOC104422019 LOC104425337 LOC104448331

Identifier: 14.5.10
Parent bin: DNA damage response > base excision repair (BER)
Child terms with annotated genes: DNA damage response > base excision repair (BER) > apurinic/apyrimidinic (AP) endonuclease activities > AP-endonuclease (APE1) (1); DNA damage response > base excision repair (BER) > apurinic/apyrimidinic (AP) endonuclease activities > AP-endonuclease (APE2) (2); DNA damage response > base excision repair (BER) > apurinic/apyrimidinic (AP) endonuclease activities > AP-endonuclease (ARP) (3)
